Organism: Vibrio sinensis. Proteins placed by automatic annotation (unreviewed entries).

Sub-pathway: 5-aminolevulinate from L-glutamyl-tRNA(Glu)
Step 1 of 2: glutamyl-tRNA reductase (EC 1.2.1.70). Genes: hemA (DZ860_09580, A0A3A6QG74)
  (S)-4-amino-5-oxopentanoate + tRNA(Glu) + NADP(+) = L-glutamyl-tRNA(Glu) + NADPH + H(+) [RHEA:12344]
Step 2 of 2: glutamate-1-semialdehyde 2,1-aminomutase (EC 5.4.3.8). Genes: hemL (DZ860_04880, A0A3A6RBJ6)
  (S)-4-amino-5-oxopentanoate = 5-aminolevulinate [RHEA:14265]

Sub-pathway: coproporphyrinogen-III from 5-aminolevulinate
Step 1 of 4: porphobilinogen synthase (EC 4.2.1.24). Genes: DZ860_16430 (A0A3A6QZ50)
  2 5-aminolevulinate = porphobilinogen + 2 H2O + H(+) [RHEA:24064]
Step 2 of 4: hydroxymethylbilane synthase (EC 2.5.1.61). Genes: hemC (DZ860_22105, A0A3A6QGS3)
  4 porphobilinogen + H2O = hydroxymethylbilane + 4 NH4(+) [RHEA:13185]
Step 3 of 4: uroporphyrinogen-III synthase (EC 4.2.1.75). Genes: DZ860_22110 (A0A3A6QH14)
  hydroxymethylbilane = uroporphyrinogen III + H2O [RHEA:18965]
Step 4 of 4: uroporphyrinogen decarboxylase (EC 4.1.1.37). Genes: hemE (DZ860_21700, A0A3A6QCZ1)
  uroporphyrinogen III + 4 H(+) = coproporphyrinogen III + 4 CO2 [RHEA:19865]

Sub-pathway: protoporphyrinogen-IX from coproporphyrinogen-III (AdoMet route)
Step 1 of 1: coproporphyrinogen dehydrogenase (EC 1.3.98.3). Genes: hemN (DZ860_16390, A0A3A6QLW2)
  coproporphyrinogen III + 2 S-adenosyl-L-methionine = protoporphyrinogen IX + 2 5'-deoxyadenosine + 2 L-methionine + 2 CO2 [RHEA:15425]

Sub-pathway: protoporphyrinogen-IX from coproporphyrinogen-III (O2 route)
Step 1 of 1: coproporphyrinogen oxidase (EC 1.3.3.3). Genes: hemF (DZ860_19765, A0A3A6QWH4)
  coproporphyrinogen III + O2 + 2 H(+) = protoporphyrinogen IX + 2 CO2 + 2 H2O [RHEA:18257]

Sub-pathway: protoporphyrin-IX from protoporphyrinogen-IX
Step 1 of 1: protoporphyrinogen IX dehydrogenase (quinone) (EC 1.3.5.3). Genes: hemG (DZ860_19410, A0A3A6QWA9)
  protoporphyrinogen IX + 3 a ubiquinone = protoporphyrin IX + 3 a ubiquinol [RHEA:63936]
  protoporphyrinogen IX + 3 a quinone = protoporphyrin IX + 3 a quinol [RHEA:65032]
  protoporphyrinogen IX + 3 a menaquinone = protoporphyrin IX + 3 a menaquinol [RHEA:27409]

Pathway: protoporphyrin-IX biosynthesis (porphyrin-containing compound metabolism) in Vibrio sinensis.
